Pathway: Fanconi anemia pathway - Gallus gallus (chicken)
KEGG pathway gga03460
Organism: Gallus gallus (chicken) (Eukaryotes > Animals > Birds > Galliformes)
Projected from a reference pathway through KEGG orthologs, so not all of it need apply to this organism.
Class: Genetic Information Processing > Replication and repair

The Fanconi anemia pathway is required for the efficient repair of damaged DNA, especially interstrand cross-links (ICLs). DNA ICL is directly recognized by FANCM and associated proteins, that recruit the FA core complex. The FA core complex monoubiquitinates FANCD2 and FANCI. The monoubiquitinated FANCD2/FANCI becomes an active form and interacts with a series of DNA repair proteins and facilitates downstream repair pathways. Fanconi anemia is caused by mutations in one of at least 13 FA genes and is characterized by congenital growth abnormalities, bone marrow failure and cancer predisposition.

Interactions and regulation (reference wiring, genes placed by orthology):
  Key: -> activation, -| inhibition, => induced expression, =| repressed expression, --- binding, -+- dissociation, ..> indirect effect, -/- lost interaction, ... state change.
  The complex of ATRIP + ATR phosphorylates FANCM and FANCA
  FANCM --- FAAP24; CENPS/CENPX
  FAAP24 --- TELO2
  TELO2 -> ATR

Genes:
  ATRIP (415949): ATR-interacting protein [K10905]
  ATR (424777): serine/threonine-protein kinase ATR [K06640; EC 2.7.11.1]
  FANCM (100857997): Fanconi anemia group M protein [K10896]
  FAAP24 (415770): Fanconi anemia core complex-associated protein 24 [K10898]
  CENPS (771417): centromere protein S [K11511]
  CENPX (101751277): centromere protein X [K15360]
  TELO2 (416757): telomere length regulation protein TEL2 homolog [K11137]
  HES4 (395128): transcription factor HES-4 isoform 1 [K06054]
  HES1 (769039): transcription factor HES-1 [K06054]
  FAAP100 (100049617): Fanconi anemia core complex-associated protein 100 [K10993]
  FANCA (415854): Fanconi anemia group [K10888]
  FANCB (418628): Fanconi anemia group [K10889]
  FANCC (427468): Fanconi anemia group [K10890]

References:
  Jacquemont C and Taniguchi T. The Fanconi anemia pathway and ubiquitin. BMC Biochem 8 Suppl 1:S10 (2007)
  Bhagwat N et al. XPF-ERCC1 participates in the Fanconi anemia pathway of cross-link repair. Mol Cell Biol 29:6427-37 (2009)
  Deans AJ and West SC. DNA interstrand crosslink repair and cancer. Nat Rev Cancer 11:467-80 (2011)
  Deans AJ and West SC. FANCM connects the genome instability disorders Bloom's Syndrome and Fanconi Anemia. Mol Cell 36:943-53 (2009)
  Muniandy PA et al. DNA interstrand crosslink repair in mammalian cells: step by step. Crit Rev Biochem Mol Biol 45:23-49 (2010)
  Ciccia A et al. Structural and functional relationships of the XPF/MUS81 family of proteins. Annu Rev Biochem 77:259-87 (2008)
